# Folate biosynthesis - Niabella defluvii
KEGG pathway ndf00790
Organism: Niabella defluvii (Prokaryotes > Bacteria > Bacteroidota > Niabella)
Derived from the reference map by orthology, which does not show that the pathway is active here.
Only part of this genome's gene assignments is listed here.
Class: Metabolism > Metabolism of cofactors and vitamins

Tetrahydrobiopterin biosynthesis, GTP => BH4 (module M00842, partly present)
(1) GTP => Formamidopyrimidine nucleoside triphosphate. GTP + H2O <=> Formamidopyrimidine nucleoside triphosphate (R00428, EC 3.5.4.16). Catalysed by GTP cyclohydrolase IA: folE (KRR40_24575).
(2) Formamidopyrimidine nucleoside triphosphate => 2,5-Diaminopyrimidine nucleoside triphosphate. Formamidopyrimidine nucleoside triphosphate + H2O <=> 2,5-Diaminopyrimidine nucleoside triphosphate + Formate (R05046, EC 3.5.4.16). Catalysed by GTP cyclohydrolase IA: folE.
(3) 2,5-Diaminopyrimidine nucleoside triphosphate <=> 2,5-Diamino-6-(5'-triphosphoryl-3',4'-trihydroxy-2'-oxopentyl)-amino-4-oxopyrimidine (R05048, EC 3.5.4.16). Catalysed by GTP cyclohydrolase IA: folE.
(4) 2,5-Diamino-6-(5'-triphosphoryl-3',4'-trihydroxy-2'-oxopentyl)-amino-4-oxopyrimidine => 7,8-Dihydroneopterin 3'-triphosphate. 7,8-Dihydroneopterin 3'-triphosphate + H2O <=> 2,5-Diamino-6-(5'-triphosphoryl-3',4'-trihydroxy-2'-oxopentyl)-amino-4-oxopyrimidine (R04639, EC 3.5.4.16). Catalysed by GTP cyclohydrolase IA: folE.
(5) 7,8-Dihydroneopterin 3'-triphosphate => 6-Pyruvoyltetrahydropterin. 7,8-Dihydroneopterin 3'-triphosphate <=> 6-Pyruvoyltetrahydropterin + Triphosphate (R04286, EC 4.2.3.12). Catalysed by 6-pyruvoyltetrahydropterin/6-carboxytetrahydropterin synthase: KRR40_24585.
(6) 6-Pyruvoyltetrahydropterin => Tetrahydrobiopterin. Reaction R08208.

Further reactions
  7,8-Dihydroneopterin 3'-triphosphate => 6-Carboxy-5,6,7,8-tetrahydropterin. 7,8-Dihydroneopterin 3'-triphosphate + H2O <=> 6-Carboxy-5,6,7,8-tetrahydropterin + Acetaldehyde + Triphosphate (R09959, EC 4.1.2.50). Catalysed by 6-pyruvoyltetrahydropterin/6-carboxytetrahydropterin synthase: KRR40_24585.
